Organism: Arabidopsis lyrata

Inferred computationally, by protein orthology, from the curated rice pathway; names of forms and residue numbers follow that pathway's proteins.

Steps, following the curated links (steps without a link are placed after those that make their inputs):

Step 1: mannosyl-(N-acetylglucosaminyl)2-diphosphodolichol+GDP-D-mannose->(mannosyl)2-(N-acetylglucosaminyl)2-diphosphodolichol+GDP
Inputs: mannosyl-(N-acetylglucosaminyl)2-diphosphodolichol + GDP-Man
Outputs: (mannosyl)2-(N-acetylglucosaminyl)2-diphosphodolichol + GDP
Location: cytosol
Catalyst: Mannosyltransferase II, GDP-Man:Man(1)GlcNAc(2)-PP-Dol alpha-1,3-mannosyltransferase activity (EC 2.4.1.132)
Where:
  GDP-Man = GDP-alpha-D-mannose(2-)
  Mannosyltransferase II = any of LOC9310117, LOC9309762
Followed by: step 2

Step 2: (mannosyl)2-(N-acetylglucosaminyl)2-diphosphodolichol+GDP-D-mannose->(mannosyl)3-(N-acetylglucosaminyl)2-diphosphodolichol+GDP
Inputs: (mannosyl)2-(N-acetylglucosaminyl)2-diphosphodolichol + GDP-Man
Outputs: (mannosyl)3-(N-acetylglucosaminyl)2-diphosphodolichol + GDP
Location: cytosol
Catalyst: Mannosyltransferase II

Step 3: (mannosyl)6-(N-acetylglucosaminyl)2-diphosphodolichol+dolichyl beta-D-mannosyl phosphate->(mannosyl)7-(N-acetylglucosaminyl)2-diphosphodolichol+dolichyl-phosphate
Inputs: (mannosyl)6-(N-acetylglucosaminyl)2-diphosphodolichol + dolichyl beta-D-mannosyl phosphate
Outputs: (mannosyl)7-(N-acetylglucosaminyl)2-diphosphodolichol + dolichyl-phosphate
Location: cytosol
Catalyst: Mannosyltransferase II

Step 4: (mannosyl)8-(N-acetylglucosaminyl)2-diphosphodolichol+dolichyl beta-D-mannosyl phosphate->(mannosyl)9-(N-acetylglucosaminyl)2-diphosphodolichol+dolichyl-phosphate
Inputs: (mannosyl)8-(N-acetylglucosaminyl)2-diphosphodolichol + dolichyl beta-D-mannosyl phosphate
Outputs: (mannosyl)9-(N-acetylglucosaminyl)2-diphosphodolichol + dolichyl-phosphate
Location: cytosol
Catalyst: Mannosyltransferase II

Step 5: UDP-N-acetylglucosamine--dolichyl-phosphate N-acetylglucosaminephosphotransferase
Inputs: dolichyl-phosphate + UDP-GlcNAc
Outputs: N-acetylglucosaminyl-diphosphodolichol + UMP
Location: cytosol
Catalyst: Homologues of UDP-N-acetylglucosamine--dolichyl-phosphate N-acetylglucosaminephosphotransferase (LOC_OS07G46640.1), UDP-N-acetylglucosamine-dolichyl-phosphate N-acetylglucosaminephosphotransferase activity (EC 2.7.8.15)
Where:
  UDP-GlcNAc = UDP-N-acetyl-alpha-D-glucosamine(2-)
  UMP = uridine 5'-monophosphate(2-)
  Homologues of UDP-N-acetylglucosamine--dolichyl-phosphate N-acetylglucosaminephosphotransferase (LOC_OS07G46640.1) = any of LOC9314207, LOC9316001

Participating genes (4): LOC9309762, LOC9310117, LOC9314207, LOC9316001

These steps make up the pathway: Dolichyl-diphosphooligosaccharide biosynthesis
Plant Reactome R-ALY-1119573; GO: oligosaccharide biosynthetic process (GO:0009312)

Part of: Carbohydrate metabolism